One subsystem of EMBL GEMs Leucobacter celer subsp astrifaciens CBX151, a genome-scale metabolic model of Leucobacter celer subsp astrifaciens CBX151: 21 reactions and 22 genes.
The model file names no subsystems; reactions are grouped by the subsystem or pathway that their identifiers have in BiGG, VMH, KEGG or MetaCyc, so a group may be only a fragment of its pathway.

- D-Erythrose 4-phosphate + H2O + Phosphoenolpyruvate => 2-Dehydro-3-deoxy-D-arabino-heptonate 7-phosphate + Phosphate in the cytosol. 3-deoxy-D-arabino-heptulosonate 7-phosphate synthetase (EC 2.5.1.54), encoded by WP_053383711.1.
- 2-Dehydro-3-deoxy-D-arabino-heptonate 7-phosphate => 3-Dehydroquinate + Phosphate in the cytosol. 3-dehydroquinate synthase (EC 4.2.3.4), encoded by WP_053383892.1.
- 3-Dehydroquinate => 3-Dehydroshikimate + H2O in the cytosol. 3-dehydroquinate dehydratase, irreversible (EC 4.2.1.10), encoded by WP_053384966.1.
- 3-Dehydroshikimate + H+ + NADPH <=> NADP+ + Shikimate in the cytosol. Shikimate dehydrogenase (EC 1.1.1.282), encoded by WP_053384613.1 or WP_083451611.1.
- ATP + Shikimate => ADP + H+ + Shikimate 5-phosphate in the cytosol. Shikimate kinase (EC 2.7.1.71), encoded by WP_053383891.1.
- Phosphoenolpyruvate + Shikimate 5-phosphate <=> 5-O-(1-Carboxyvinyl)-3-phosphoshikimate + Phosphate in the cytosol. 3-phosphoshikimate 1-carboxyvinyltransferase (EC 2.5.1.19), encoded by WP_083451427.1 or WP_083451550.1.
- 5-O-(1-Carboxyvinyl)-3-phosphoshikimate => Chorismate + Phosphate in the cytosol. Chorismate synthase (EC 4.2.3.5), encoded by WP_053383890.1.
- Chorismate + L-Glutamine => Anthranilate + L-Glutamate + H+ + Pyruvate in the cytosol. Anthranilate synthase (EC 4.1.3.27), encoded by WP_053383755.1 or WP_083451675.1.
- Anthranilate + 5-Phospho-alpha-D-ribose 1-diphosphate => Diphosphate + N-(5-Phospho-D-ribosyl)anthranilate in the cytosol. Anthranilate phosphoribosyltransferase (EC 2.4.2.18), encoded by WP_053384090.1.
- N-(5-Phospho-D-ribosyl)anthranilate => 1-(2-Carboxyphenylamino)-1-deoxy-D-ribulose 5-phosphate in the cytosol. Phosphoribosylanthranilate isomerase (irreversible) (EC 5.3.1.24), encoded by WP_053383567.1 or WP_053384087.1.
- 1-(2-Carboxyphenylamino)-1-deoxy-D-ribulose 5-phosphate + H+ => C'-(3-Indolyl)-glycerol 3-phosphate + CO2 + H2O in the cytosol. Indole-3-glycerol-phosphate synthase (EC 4.1.1.48), encoded by WP_053383757.1.
- C'-(3-Indolyl)-glycerol 3-phosphate + L-Serine => Glyceraldehyde 3-phosphate + H2O + L-Tryptophan in the cytosol. Tryptophan synthase (indoleglycerol phosphate) (EC 4.2.1.20), encoded by WP_053383758.1 and WP_053383759.1.
- C'-(3-Indolyl)-glycerol 3-phosphate => Glyceraldehyde 3-phosphate + Indole in the cytosol. Tryptophan synthase (indoleglycerol phosphate) (EC 4.2.1.20), encoded by WP_053383758.1 and WP_053383759.1.
- Indole + L-Serine => H2O + L-Tryptophan in the cytosol. Tryptophan synthase (indole) (EC 4.2.1.20), encoded by WP_053383746.1 or (WP_053383758.1 and WP_053383759.1).
- 2-Oxoglutarate + L-Phenylalanine <=> L-Glutamate + Phenylpyruvate in the cytosol. Phenylalanine transaminase (EC 2.6.1.9), encoded by WP_053383209.1 or WP_053385283.1.
- 2-Oxoglutarate + L-Tyrosine <=> 3-(4-Hydroxyphenyl)pyruvate + L-Glutamate in the cytosol. Tyrosine transaminase (EC 2.6.1.1, 2.6.1.5, 2.6.1.57), encoded by WP_053383209.1 or WP_053385283.1.
- CoA + Phenylpyruvate + Ferredoxin (oxidized form 4:2) <=> CO2 + H+ + Phenylacetyl-CoA + Ferredoxin (reduced form 4:2) in the cytosol. Indolepyruvate ferredoxin oxidoreductase (phenylpyvurate), no gene assigned.
- CoA + Indolepyruvate + Ferredoxin (oxidized form 4:2) <=> CO2 + H+ + Ferredoxin (reduced form 4:2) + S-2-(indol-3-yl)acetyl-CoA in the cytosol. Indolepyruvate ferredoxin oxidoreductase, no gene assigned.
- Chorismate => Prephenate in the cytosol. Chorismate mutase (EC 5.4.99.5), encoded by WP_053382934.1.
- NAD+ + Prephenate => 3-(4-Hydroxyphenyl)pyruvate + CO2 + NADH in the cytosol. Prephenate dehydrogenase (EC 1.3.1.12), encoded by WP_053382934.1 or WP_083451427.1.
- H+ + Prephenate => CO2 + H2O + Phenylpyruvate in the cytosol. Prephenate dehydratase (EC 4.2.1.91), encoded by WP_053385066.1.

Genes: WP_053384090.1, WP_053383755.1, WP_083451675.1, WP_053382934.1, WP_053383890.1, WP_053383711.1, WP_053383892.1, WP_053384966.1, WP_053383757.1, WP_053383209.1, WP_053385283.1, WP_083451427.1, WP_053385066.1, WP_053383567.1, WP_053384087.1, WP_083451550.1, WP_053384613.1, WP_083451611.1, WP_053383891.1, WP_053383758.1, WP_053383759.1, WP_053383746.1

Subsystem: Tyrosine, Tryptophan, and Phenylalanine Metabolism